MapMan bin: Nutrient uptake > sulfur assimilation > sulfate assimilation > adenosine phosphosulfate kinase (APK)
Species: Vanilla planifolia
Database: MapMan bin assignment (PLAZA 5.0)
Identifier: 25.2.1.2
Parent bin: Nutrient uptake > sulfur assimilation > sulfate assimilation

Genes assigned to this bin (4):
- HPP92_009489
- HPP92_009543
- HPP92_014232
- HPP92_026493
